Glycerol degradation via glycerol kinase pathway in Sulfodiicoccus acidiphilus

Class: Polyol metabolism. Proteins placed by automatic annotation (unreviewed entries).

Sub-pathway: sn-glycerol 3-phosphate from glycerol
Step 1 of 1: glycerol kinase (EC 2.7.1.30). Genes: glpK (HS1genome_0563, A0A348B1X2)
  glycerol + ATP = sn-glycerol 3-phosphate + ADP + H(+) [RHEA:21644]
